# Valine, leucine and isoleucine biosynthesis - Thermincola carboxydiphila
KEGG pathway tjr00290
Organism: Thermincola carboxydiphila (Prokaryotes > Bacteria > Clostridia > Thermincola)
Derived from the reference map by orthology, which does not show that the pathway is active here.
Class: Metabolism > Amino acid metabolism

Valine/isoleucine biosynthesis, pyruvate => valine / 2-oxobutanoate => isoleucine (module M00019, complete in this genome)
1. Pyruvate => (S)-2-Acetolactate. (S)-2-Acetolactate + CO2 <=> 2 Pyruvate (R00226, EC 2.2.1.6). Catalysed by acetolactate synthase I/II/III large subunit: TherJR_0360; acetolactate synthase I/III small subunit: TherJR_0361.
2. (S)-2-Acetolactate <=> 3-Hydroxy-3-methyl-2-oxobutanoic acid (R05071, EC 1.1.1.86). Catalysed by ketol-acid reductoisomerase: TherJR_0362.
3. 3-Hydroxy-3-methyl-2-oxobutanoic acid <=> (R)-2,3-Dihydroxy-3-methylbutanoate. (R)-2,3-Dihydroxy-3-methylbutanoate + NADP+ <=> 3-Hydroxy-3-methyl-2-oxobutanoic acid + NADPH + H+ (R04440, EC 1.1.1.86). Catalysed by ketol-acid reductoisomerase: TherJR_0362.
- Alternative to steps 2-3: (S)-2-Acetolactate => (R)-2,3-Dihydroxy-3-methylbutanoate. (R)-2,3-Dihydroxy-3-methylbutanoate + NADP+ <=> (S)-2-Acetolactate + NADPH + H+ (R04439, EC 1.1.1.86). Catalysed by ketol-acid reductoisomerase: TherJR_0362.
4. (R)-2,3-Dihydroxy-3-methylbutanoate => 3-Methyl-2-oxobutanoic acid. (R)-2,3-Dihydroxy-3-methylbutanoate <=> 3-Methyl-2-oxobutanoic acid + H2O (R04441, EC 4.2.1.9). Catalysed by dihydroxy-acid dehydratase: TherJR_0359.
5. 3-Methyl-2-oxobutanoic acid => L-Valine. L-Valine + 2-Oxoglutarate <=> 3-Methyl-2-oxobutanoic acid + L-Glutamate (R01214, EC 2.6.1.42). Catalysed by branched-chain amino acid aminotransferase: TherJR_0358, TherJR_2969.
6. New starting compound: 2-Oxobutanoate => (S)-2-Aceto-2-hydroxybutanoate. Pyruvate + 2-Oxobutanoate <=> (S)-2-Aceto-2-hydroxybutanoate + CO2 (R08648, EC 2.2.1.6). Catalysed by acetolactate synthase I/II/III large subunit: TherJR_0360; acetolactate synthase I/III small subunit: TherJR_0361.
7. (S)-2-Aceto-2-hydroxybutanoate <=> (R)-3-Hydroxy-3-methyl-2-oxopentanoate (R05069, EC 1.1.1.86). Catalysed by ketol-acid reductoisomerase: TherJR_0362.
8. (R)-3-Hydroxy-3-methyl-2-oxopentanoate <=> (R)-2,3-Dihydroxy-3-methylpentanoate. (R)-2,3-Dihydroxy-3-methylpentanoate + NADP+ <=> (R)-3-Hydroxy-3-methyl-2-oxopentanoate + NADPH + H+ (R05068, EC 1.1.1.86). Catalysed by ketol-acid reductoisomerase: TherJR_0362.
9. (R)-2,3-Dihydroxy-3-methylpentanoate => (S)-3-Methyl-2-oxopentanoic acid. (R)-2,3-Dihydroxy-3-methylpentanoate <=> (S)-3-Methyl-2-oxopentanoic acid + H2O (R05070, EC 4.2.1.9). Catalysed by dihydroxy-acid dehydratase: TherJR_0359.
10. (S)-3-Methyl-2-oxopentanoic acid => L-Isoleucine. L-Isoleucine + 2-Oxoglutarate <=> (S)-3-Methyl-2-oxopentanoic acid + L-Glutamate (R02199, EC 2.6.1.42). Catalysed by branched-chain amino acid aminotransferase: TherJR_0358, TherJR_2969.

Leucine biosynthesis, 2-oxoisovalerate => 2-oxoisocaproate (module M00432, complete in this genome)
1. 3-Methyl-2-oxobutanoic acid + Acetyl-CoA => alpha-Isopropylmalate. alpha-Isopropylmalate + CoA <=> Acetyl-CoA + 3-Methyl-2-oxobutanoic acid + H2O (R01213, EC 2.3.3.13). Catalysed by 2-isopropylmalate synthase: TherJR_0363, TherJR_0367.
2. alpha-Isopropylmalate <=> (2R,3S)-3-Isopropylmalate. alpha-Isopropylmalate <=> 2-Isopropylmaleate + H2O (R03968, EC 4.2.1.33). Catalysed by 3-isopropylmalate/(R)-2-methylmalate dehydratase large subunit: TherJR_0364; 3-isopropylmalate/(R)-2-methylmalate dehydratase small subunit: TherJR_0365. Then: (2R,3S)-3-Isopropylmalate <=> 2-Isopropylmaleate + H2O (R04001, EC 4.2.1.33). Catalysed by 3-isopropylmalate/(R)-2-methylmalate dehydratase large subunit: TherJR_0364; 3-isopropylmalate/(R)-2-methylmalate dehydratase small subunit: TherJR_0365.
3. (2R,3S)-3-Isopropylmalate => 4-Methyl-2-oxopentanoate. (2R,3S)-3-Isopropylmalate + NAD+ <=> (2S)-2-Isopropyl-3-oxosuccinate + NADH + H+ (R04426, EC 1.1.1.85). Catalysed by 3-isopropylmalate dehydrogenase: TherJR_0366. Then: 4-Methyl-2-oxopentanoate + CO2 <=> (2S)-2-Isopropyl-3-oxosuccinate (R01652). Non-enzymatic.

Isoleucine biosynthesis, pyruvate => 2-oxobutanoate (module M00535, partly present)
1. Pyruvate => (R)-2-Methylmalate. Reaction R07399. No gene is listed for this step.
2. (R)-2-Methylmalate => 2-Methylmaleate. (R)-2-Methylmalate <=> 2-Methylmaleate + H2O (R03896, EC 4.2.1.35). Catalysed by 3-isopropylmalate/(R)-2-methylmalate dehydratase large subunit: TherJR_0364; 3-isopropylmalate/(R)-2-methylmalate dehydratase small subunit: TherJR_0365.
3. 2-Methylmaleate => D-erythro-3-Methylmalate. 2-Methylmaleate + H2O <=> D-erythro-3-Methylmalate (R03898, EC 4.2.1.35). Catalysed by 3-isopropylmalate/(R)-2-methylmalate dehydratase large subunit: TherJR_0364; 3-isopropylmalate/(R)-2-methylmalate dehydratase small subunit: TherJR_0365.
4. D-erythro-3-Methylmalate => 2-Oxobutanoate. 2-Oxobutanoate + CO2 + NADH + H+ <=> D-erythro-3-Methylmalate + NAD+ (R00994, EC 1.1.1.85). Catalysed by 3-isopropylmalate dehydrogenase: TherJR_0366.

Further reactions
- L-Leucine <=> 4-Methyl-2-oxopentanoate. L-Leucine + 2-Oxoglutarate <=> 4-Methyl-2-oxopentanoate + L-Glutamate (R01090, EC 2.6.1.42). Catalysed by branched-chain amino acid aminotransferase: TherJR_0358, TherJR_2969.

Modules complete in this genome
- Valine/isoleucine biosynthesis, pyruvate => valine / 2-oxobutanoate => isoleucine (M00019)
- Leucine biosynthesis, 2-oxoisovalerate => 2-oxoisocaproate (M00432)
